Acetyl-CoA biosynthesis in Mixta intestinalis

Class: Metabolic intermediate biosynthesis. Proteins placed by automatic annotation (unreviewed entries).

Sub-pathway: acetyl-CoA from acetate
Step 1 of 2: acetate kinase (EC 2.7.2.1). Genes: tdcD (C7M51_00180, A0A6P1PUV8), ackA (C7M51_02111, A0A6P1Q130)
  acetate + ATP = acetyl phosphate + ADP [RHEA:11352]
Step 2 of 2: phosphate acetyltransferase (EC 2.3.1.8). Genes: pta (C7M51_02112, A0A6P1PYX0)
  acetyl-CoA + phosphate = acetyl phosphate + CoA [RHEA:19521]
